A KEGG organism pathway
Organism: Mycobacterium intracellulare MOTT-02 (Prokaryotes > Bacteria > Actinomycetota > Mycobacterium)
Projected from a reference pathway through KEGG orthologs, so not all of it need apply to this organism.

Reaction sequence 1:
(1) Acetyl-CoA + Oxaloacetate <=> Citrate. Citrate + CoA <=> Acetyl-CoA + H2O + Oxaloacetate (R00351, EC 2.3.3.1, 2.3.3.5). Catalysed by citrate synthase: OCO_02980, OCO_08860, OCO_08910.
(2) Citrate <=> cis-Aconitate. Citrate <=> cis-Aconitate + H2O (R01325, EC 4.2.1.3). Catalysed by aconitate hydratase: OCO_19580, OCO_31550.
(3) cis-Aconitate <=> Isocitrate. Isocitrate <=> cis-Aconitate + H2O (R01900, EC 4.2.1.3). Catalysed by aconitate hydratase: OCO_19580, OCO_31550.
(4) Isocitrate => Glyoxylate. Isocitrate <=> Succinate + Glyoxylate (R00479, EC 4.1.3.1). Catalysed by isocitrate/methylisocitrate lyase: OCO_26130, OCO_45770.
(5) Acetyl-CoA + Glyoxylate <=> (S)-Malate. (S)-Malate + CoA <=> Acetyl-CoA + H2O + Glyoxylate (R00472, EC 2.3.3.9). Catalysed by malate synthase: OCO_27110.
(6) (S)-Malate <=> Oxaloacetate. (S)-Malate + NAD+ <=> Oxaloacetate + NADH + H+ (R00342, EC 1.1.1.37). Catalysed by malate dehydrogenase: OCO_12890.

Reaction sequence 2:
(1) Propanoyl-CoA => (S)-Methylmalonyl-CoA. ATP + Propanoyl-CoA + HCO3- <=> ADP + Orthophosphate + (S)-Methylmalonyl-CoA (R01859, EC 6.4.1.3). Catalysed by acetyl-CoA/propionyl-CoA/long-chain acyl-CoA carboxylase, biotin carboxylase, biotin carboxyl carrier protein: OCO_41220; acetyl-CoA/propionyl-CoA carboxylase carboxyl transferase subunit: OCO_21770; propionyl-CoA/long-chain acyl-CoA carboxylase carboxyl transferase subunit: OCO_41170; acyl-CoA carboxylase epsilon subunit: OCO_41180.
(2) (S)-Methylmalonyl-CoA => (R)-Methylmalonyl-CoA. (R)-Methylmalonyl-CoA <=> (S)-Methylmalonyl-CoA (R02765, EC 5.1.99.1). Catalysed by methylmalonyl-CoA/ethylmalonyl-CoA epimerase: OCO_16060.
(3) (R)-Methylmalonyl-CoA <=> Succinyl-CoA (R00833, EC 5.4.99.2). Catalysed by methylmalonyl-CoA mutase: OCO_31280, OCO_31290; methylmalonyl-CoA mutase, N-terminal domain: OCO_07080; methylmalonyl-CoA mutase, C-terminal domain: OCO_07090.

Further reactions:
* Acetyl-CoA => Acetoacetyl-CoA. 2 Acetyl-CoA <=> CoA + Acetoacetyl-CoA (R00238, EC 2.3.1.16, 2.3.1.9). Catalysed by acetyl-CoA C-acetyltransferase: OCO_09450, OCO_05130, OCO_05250, OCO_05460, OCO_08450, OCO_11030, OCO_13370, OCO_09070, OCO_16070, OCO_16350, OCO_22970, OCO_26810, OCO_37660, OCO_48250, OCO_16620, OCO_28360, OCO_13530.
* (2S)-Ethylmalonyl-CoA <=> (2R)-Ethylmalonyl-CoA (R09979, EC 5.1.99.1). Catalysed by methylmalonyl-CoA/ethylmalonyl-CoA epimerase: OCO_16060.
* 2-Phosphoglycolate => Glycolate. 2-Phosphoglycolate + H2O <=> Glycolate + Orthophosphate (R01334, EC 3.1.3.18). Catalysed by phosphoglycolate phosphatase: OCO_21930.
* Glycolate + Oxygen <=> Glyoxylate + Hydrogen peroxide (R00475, EC 1.1.3.15). Catalysed by glycolate dehydrogenase FAD-linked subunit: OCO_15090, OCO_21330.
* Hydrogen peroxide => Oxygen. 2 Hydrogen peroxide <=> Oxygen + 2 H2O (R00009, EC 1.11.1.6). Catalysed by catalase: OCO_33630, OCO_39140.
* Glycine => L-Serine. 5,10-Methylenetetrahydrofolate + Glycine + H2O <=> Tetrahydrofolate + L-Serine (R00945, EC 2.1.2.1). Catalysed by glycine hydroxymethyltransferase: OCO_11210.
* Glycine => Ammonia. Glycine + Tetrahydrofolate + NAD+ <=> 5,10-Methylenetetrahydrofolate + Ammonia + CO2 + NADH + H+ (R01221, EC 1.4.1.27). Catalysed by glycine cleavage system P protein (glycine dehydrogenase): OCO_27160; dihydrolipoyl dehydrogenase: OCO_45820; glycine cleavage system T protein (aminomethyltransferase): OCO_22290; glycine cleavage system H protein: OCO_27210.
* Formate <=> CO2. Formate + NAD+ <=> H+ + CO2 + NADH (R00519, EC 1.17.1.9). Catalysed by formate dehydrogenase: OCO_48400.
* Oxalyl-CoA => Formyl-CoA. Oxalyl-CoA <=> Formyl-CoA + CO2 (R01908, EC 4.1.1.8). Catalysed by oxalyl-CoA decarboxylase: OCO_50210.
* 2-Oxoglutarate + Glyoxylate => 2-Hydroxy-3-oxoadipate. 2-Hydroxy-3-oxoadipate + CO2 <=> 2-Oxoglutarate + Glyoxylate (R00474, EC 2.2.1.5). Catalysed by multifunctional 2-oxoglutarate metabolism enzyme: OCO_12940.
* Glycolate => Glyoxylate. Glycolate + Acceptor <=> Glyoxylate + Reduced acceptor (R00476, EC 1.1.99.14). Catalysed by glycolate dehydrogenase FAD-linked subunit: OCO_15090, OCO_21330.
* L-Glutamate => L-Glutamine. ATP + L-Glutamate + Ammonia <=> ADP + Orthophosphate + L-Glutamine (R00253, EC 6.3.1.2). Catalysed by glutamine synthetase: OCO_22110, OCO_22170, OCO_26590, OCO_35470.
* D-Glycerate => 2-Phospho-D-glycerate. D-Glycerate + ATP <=> 2-Phospho-D-glycerate + ADP (R08572, EC 2.7.1.165). Catalysed by glycerate 2-kinase: OCO_22350.
* Acetate => Acetyl-CoA. ATP + Acetate + CoA <=> AMP + Diphosphate + Acetyl-CoA (R00235, EC 6.2.1.1). Catalysed by acetyl-CoA synthetase: OCO_04070.

Name of this pathway: Glyoxylate and dicarboxylate metabolism - Mycobacterium intracellulare MOTT-02
KEGG pathway mit00630
Class: Metabolism > Carbohydrate metabolism

Modules complete in this genome:
* Glyoxylate cycle (M00012)
* Propanoyl-CoA metabolism, propanoyl-CoA => succinyl-CoA (M00741)
* Glycine cleavage system (M00621)
